L-phenylalanine degradation in Emergomyces africanus

Class: Amino-acid degradation. Proteins placed by automatic annotation (unreviewed entries).

Sub-pathway: acetoacetate and fumarate from L-phenylalanine
Step 3 of 6: 4-hydroxyphenylpyruvate dioxygenase (EC 1.13.11.27). Genes: ACJ72_04616 (A0A1B7NW91), ACJ72_02393 (A0A1B7P2N1)
  3-(4-hydroxyphenyl)pyruvate + O2 = homogentisate + CO2 [RHEA:16189]
Step 6 of 6: fumarylacetoacetase (EC 3.7.1.2). Genes: ACJ72_08763 (A0A1B7NJJ1), ACJ72_05901 (A0A1B7NSQ0)
  4-fumarylacetoacetate + H2O = acetoacetate + fumarate + H(+) [RHEA:10244]

Not placed at a step:
Other members. Genes: ACJ72_07521 (A0A1B7NN00)
